Organism: Gallus gallus

Receptors in cell-cell communication lists:
LRP1 (Low-density lipoprotein receptor-related protein 1): listed by ConnectomeDB2025; inferred from the human pair; PMID 1281473, 7510694, 7989348
LRP2: listed by ConnectomeDB2025; inferred from the human pair; PMID 7686151
LY6E (Lymphocyte antigen 6E): listed by ConnectomeDB2025; inferred from the human pair; PMID 17403372
VLDLR (Very low-density lipoprotein receptor): listed by ConnectomeDB2025; inferred from the human pair; PMID 7592875

Ligand: LPL
Protein name: Lipoprotein lipase